MapMan bin: External stimuli response > pathogen > effector-triggered immunity (ETI) network > RIN4-RPM1 immune signalling > regulatory factor (RIN4) guarded by RPM1/RPS2 activities
Species: Lotus japonicus
Database: MapMan bin assignment (MapMan store resource 543)
Identifier: 26.9.2.2.2
Parent bin: External stimuli response > pathogen > effector-triggered immunity (ETI) network > RIN4-RPM1 immune signalling

Genes assigned to this bin (1):
- lotjagi3g1v0085600
